Target: EIF2AK2
Organism: Homo sapiens
Evidence: text mining, prediction, high-throughput screens or automatic expansion of pathway diagrams; not curated as such by hand
Identifier: P19525
Protein name: Interferon-induced, double-stranded RNA-activated protein kinase

Text-mined or predicted regulation:
EGFR (Epidermal growth factor receptor) acts on EIF2AK2 [REACH; PMID 29036202]
IFNB1 (Interferon beta) acts on EIF2AK2 [Sparser; PMID 23399035]
MAPK10 (Mitogen-activated protein kinase 10) acts on EIF2AK2 [NetworKIN; PMID 17570479]
PRKCB (Protein kinase C beta type) acts on EIF2AK2 [NetworKIN; PMID 17570479]
PRKG1 (cGMP-dependent protein kinase 1) acts on EIF2AK2 [NetworKIN; PMID 17570479]
SP1 (Transcription factor Sp1) induces transcription of EIF2AK2 [ARACNe-GTEx, ExTRI, FANTOM4, DoRothEA confidence D; PMID 12954221, 16339759, 22873641, 14645369]
ATF4 (Cyclic AMP-dependent transcription factor ATF-4) induces transcription of EIF2AK2 [ExTRI; PMID 17141186, 21146245, 23009153]
NFKB1 complex induces transcription of EIF2AK2 [ExTRI, GEREDB; PMID 10723127, 9333018]
NFKB1+NFKB2 complex induces transcription of EIF2AK2 [ExTRI, GEREDB; PMID 10723127, 9333018]
NFKB1+REL complex induces transcription of EIF2AK2 [ExTRI, GEREDB; PMID 10723127, 9333018]
NFKB1+RELA complex induces transcription of EIF2AK2 [ExTRI, GEREDB; PMID 10723127, 9333018]
NFKB1+RELB complex induces transcription of EIF2AK2 [ExTRI, GEREDB; PMID 10723127, 9333018]
NFKB2 complex induces transcription of EIF2AK2 [ExTRI, GEREDB; PMID 10723127, 9333018]
NFKB2+REL complex induces transcription of EIF2AK2 [ExTRI, GEREDB; PMID 10723127, 9333018]
NFKB2+RELA complex induces transcription of EIF2AK2 [ExTRI, GEREDB; PMID 10723127, 9333018]
NFKB2+RELB complex induces transcription of EIF2AK2 [ExTRI, GEREDB; PMID 10723127, 9333018]
REL complex induces transcription of EIF2AK2 [ExTRI, GEREDB; PMID 10723127, 9333018]
RELA complex induces transcription of EIF2AK2 [ExTRI, GEREDB; PMID 10723127, 9333018]
RELA+RELB complex induces transcription of EIF2AK2 [ExTRI, GEREDB; PMID 10723127, 9333018]
RELB complex induces transcription of EIF2AK2 [ExTRI, GEREDB; PMID 10723127, 9333018]
REL+RELA complex induces transcription of EIF2AK2 [ExTRI, GEREDB; PMID 10723127, 9333018]
REL+RELB complex induces transcription of EIF2AK2 [ExTRI, GEREDB; PMID 10723127, 9333018]
TP53 (Cellular tumor antigen p53) induces transcription of EIF2AK2 [ExTRI; PMID 10082513, 19416861]
ATF3 (Cyclic AMP-dependent transcription factor ATF-3) induces transcription of EIF2AK2 [ExTRI; PMID 16613840]
DDIT3 (DNA damage-inducible transcript 3 protein) induces transcription of EIF2AK2 [ExTRI; PMID 19074988]
DDIT3 (DDIT3 upstream open reading frame protein) induces transcription of EIF2AK2 [ExTRI; PMID 19074988]
MYC (Myc proto-oncogene protein) induces transcription of EIF2AK2 [ExTRI; PMID 8327497]
RELA (Transcription factor p65) induces transcription of EIF2AK2 [GEREDB; PMID 9333018]
SP3 (Transcription factor Sp3) induces transcription of EIF2AK2 [ExTRI; PMID 12954221]
Transcription factors without a cited paper, each regulates transcription of EIF2AK2: FOS, FOXA1, GATA2 [PAZAR, DoRothEA confidence D]; KMT2A [ReMap, DoRothEA confidence D]
Phosphorylation at Ser83 by MAPK10 [KEA; PMID 17570479]; MAPK1 [PhosphoNetworks]; MAPK9 [PhosphoNetworks]
Phosphorylation at Thr88 by PRKCB [KEA; PMID 17570479]; GSK3B [PhosphoNetworks]; IKBKB [PhosphoNetworks]
Phosphorylation at Thr89 by IKBKB [PhosphoNetworks]
Phosphorylation at Thr90 by CHEK2 [PhosphoNetworks]
Phosphorylation at Tyr162 by TYK2 [PhosphoNetworks]
Phosphorylation at Ser242 by PRKCB [KEA; PMID 17570479]
Phosphorylation at Thr255 by PRKG1 [KEA; PMID 17570479]
Phosphorylation at Thr258 by PRKCB [KEA; PMID 17570479]
Phosphorylation at Ser438 by CSNK1E [PhosphoNetworks]
Phosphorylation at Thr446 by IFNB1 [Sparser; PMID 23399035]
Phosphorylation at Thr451 by EGFR [REACH; PMID 29036202]; IFNB1 [Sparser; PMID 23399035]; PRKCB [KEA; PMID 17570479]; CSNK1E [PhosphoNetworks]; PRKCQ [PhosphoNetworks]
Phosphorylation at Ser456 by MAPK1 [PhosphoNetworks]; PIM1 [PhosphoNetworks]; RAF1 [PhosphoNetworks]